One subsystem of Path2Models BMID000000142483, a genome-scale metabolic model of Torulaspora delbrueckii: 5 reactions and 2 genes.
The model assigns no subsystems; reactions are grouped by the KEGG pathway of their KEGG reaction, so a group may be only a fragment of its pathway. Arrows are two-way because the pipeline did not curate directions.

- FADH2 + OPC4-trans-2-enoyl-CoA <-> OPC4-CoA + FAD in the intracellular. R07896 (EC 1.3.3.6), encoded by POX1 [TDEL_0D05820].
- FADH2 + OPC6-trans-2-enoyl-CoA <-> OPC6-CoA + FAD in the intracellular. R07892 (EC 1.3.3.6), encoded by POX1 [TDEL_0D05820].
- FADH2 + OPC8-trans-2-enoyl-CoA <-> OPC8-CoA + FAD in the intracellular. R07888 (EC 1.3.3.6), encoded by POX1 [TDEL_0D05820].
- alpha-linolenate + 1-acylglycerophosphocholine <-> a 1,2-diacyl-sn-glycero-3-phosphocholine + H2O in the intracellular. R07859 (EC 3.1.1.4), encoded by TGL4 [TDEL_0B02320].
- 2-acylglycerophosphocholine + alpha-linolenate <-> a 1,2-diacyl-sn-glycero-3-phosphocholine + H2O in the intracellular. R07860 (EC 3.1.1.32), encoded by TGL4 [TDEL_0B02320].

Subsystem: alpha-Linolenic acid metabolism